UDP-N-acetyl-alpha-D-glucosamine biosynthesis in Muricoccus roseus

Class: Nucleotide-sugar biosynthesis. Proteins placed by automatic annotation (unreviewed entries).

Sub-pathway: UDP-N-acetyl-alpha-D-glucosamine from N-acetyl-alpha-D-glucosamine 1-phosphate
Step 1 of 1: UDP-N-acetylglucosamine diphosphorylase (EC 2.7.7.23); glucosamine-1-phosphate N-acetyltransferase (EC 2.3.1.157). Genes: glmU (SAMN02745194_03222, A0A1M6LPX3)
  N-acetyl-alpha-D-glucosamine 1-phosphate + UTP + H(+) = UDP-N-acetyl-alpha-D-glucosamine + diphosphate [RHEA:13509]
  alpha-D-glucosamine 1-phosphate + acetyl-CoA = N-acetyl-alpha-D-glucosamine 1-phosphate + CoA + H(+) [RHEA:13725]
